5-methoxycarbonylmethyl-2-thiouridine-tRNA biosynthesis in Edhazardia aedis USNM 41457

Class: tRNA modification. Proteins placed by automatic annotation (unreviewed entries).

Member: tRNA carboxymethyluridine synthase (EC 2.3.1.311). Genes: EDEG_02447 (J9D6Q0)
  uridine(34) in tRNA + acetyl-CoA + S-adenosyl-L-methionine + H2O = 5-(carboxymethyl)uridine(34) in tRNA + 5'-deoxyadenosine + L-methionine + CoA + 2 H(+) [RHEA:61020]
Other members. Genes: EDEG_03196 (J8ZRQ0), EDEG_03699 (J9D2J9), EDEG_02630 (J9D5A9), NCS6 (EDEG_00922, J9DBR2), EDEG_05093 (A0A0L1P7A8)
